LPS lipid A biosynthesis in Desulfoglaeba alkanexedens ALDC

Class: Bacterial outer membrane biogenesis. Proteins placed by automatic annotation (unreviewed entries).

Member: UDP-3-O-(3-hydroxymyristoyl)glucosamine N-acyltransferase (EC 2.3.1.191). Genes: lpxD (FDQ92_13050, A0A4P8L771)
  a UDP-3-O-[(3R)-3-hydroxyacyl]-alpha-D-glucosamine + a (3R)-hydroxyacyl-[ACP] = a UDP-2-N,3-O-bis[(3R)-3-hydroxyacyl]-alpha-D-glucosamine + holo-[ACP] + H(+) [RHEA:53836]
Member: lipid-A-disaccharide synthase (EC 2.4.1.182). Genes: lpxB (FDQ92_13030, A0A4P8L5K2)
  a lipid X + a UDP-2-N,3-O-bis[(3R)-3-hydroxyacyl]-alpha-D-glucosamine = a lipid A disaccharide + UDP + H(+) [RHEA:67828]
